Pathway: Flagellar assembly - Streptomyces lividans
KEGG pathway slv02040
Organism: Streptomyces lividans (Prokaryotes > Bacteria > Actinomycetota > Streptomyces)
The steps and any description are KEGG's general ones. This genome's genes are matched to them by orthology.
Class: Cellular Processes > Cell motility

## Genes
* hrdB (SLIV_09510): RNA polymerase principal sigma factor HrdB [K03086]
* hrdA (SLIV_25360): RNA polymerase principal sigma factor HrdA [K03086]
* whiG (SLIV_10445): RNA polymerase sigma factor WhiG [K02405]
